pentose phosphate pathway

Organism: Olea europaea var. sylvestris
Source: Oeuropaea_sylvestrisCyc enzyme list, placed on PMN pathways by enzyme name (computationally predicted pathway/genome database)

Reaction steps:
[pentose phosphate pathway (oxidative branch) I]
1. D-glucopyranose 6-phosphate + NADP+ => 6-phospho D-glucono-1,5-lactone + NADPH + H+ (EC 1.1.1.49; GLU6PDEHYDROG-RXN)
   enzyme: NADP+-dependent glucose-6-phosphate dehydrogenase, encoded by Oeu058761.1, Oeu043811.1, Oeu011353.1, Oeu041303.2, Oeu046876.1, Oeu034098.2, Oeu048587.1, Oeu012653.1, Oeu001323.3
2. 6-phospho D-glucono-1,5-lactone + H2O => H+ + D-gluconate 6-phosphate (EC 3.1.1.31; 6PGLUCONOLACT-RXN)
   enzyme: 6-phosphogluconolactonase, encoded by Oeu005726.2, Oeu031533.1, Oeu018301.1, Oeu020364.3, Oeu001596.1, Oeu026024.1, Oeu037037.1, Oeu008566.1, Oeu001878.1, Oeu008568.1
3. D-gluconate 6-phosphate + NADP+ => D-ribulose 5-phosphate + CO2 + NADPH (EC 1.1.1.44; RXN-9952)
   enzyme: 6-phosphogluconate dehydrogenase, decarboxylating, encoded by Oeu062196.1, Oeu059589.1, Oeu032849.1, Oeu042381.1, Oeu001637.1, Oeu048108.1
[pentose phosphate pathway (non-oxidative branch)]
4. D-ribulose 5-phosphate <=> D-xylulose 5-phosphate (EC 5.1.3.1; RIBULP3EPIM-RXN)
   enzyme: ribulose-phosphate 3-epimerase, encoded by Oeu052448.1, Oeu013646.2
5. D-ribulose 5-phosphate <=> D-ribose 5-phosphate (EC 5.3.1.6; RIB5PISOM-RXN)
   enzyme: ribose-5-phosphate isomerase, encoded by Oeu064565.1, Oeu027463.2, Oeu063345.2, Oeu044665.1, Oeu044335.1, Oeu002659.5
6. D-ribose 5-phosphate + D-xylulose 5-phosphate <=> D-sedoheptulose 7-phosphate + D-glyceraldehyde 3-phosphate (EC 2.2.1.1; 1TRANSKETO-RXN)
   enzyme: transketolase, encoded by Oeu055502.1, Oeu005799.2, Oeu031334.1
   follows step 4
7. D-sedoheptulose 7-phosphate + D-glyceraldehyde 3-phosphate <=> β-D-fructofuranose 6-phosphate + D-erythrose 4-phosphate (EC 2.2.1.2; TRANSALDOL-RXN)
   enzyme: transaldolase, encoded by Oeu038010.1, Oeu010257.1
8. D-erythrose 4-phosphate + D-xylulose 5-phosphate <=> β-D-fructofuranose 6-phosphate + D-glyceraldehyde 3-phosphate (EC 2.2.1.1; 2TRANSKETO-RXN)
   enzyme: transketolase, encoded by Oeu055502.1, Oeu005799.2, Oeu031334.1

Genes (38): Oeu058761.1, Oeu043811.1, Oeu011353.1, Oeu041303.2, Oeu046876.1, Oeu034098.2, Oeu048587.1, Oeu012653.1, Oeu001323.3, Oeu005726.2, Oeu031533.1, Oeu018301.1, Oeu020364.3, Oeu001596.1, Oeu026024.1, Oeu037037.1, Oeu008566.1, Oeu001878.1, Oeu008568.1, Oeu062196.1, Oeu059589.1, Oeu032849.1, Oeu042381.1, Oeu001637.1, Oeu048108.1, Oeu052448.1, Oeu013646.2, Oeu064565.1, Oeu027463.2, Oeu063345.2, Oeu044665.1, Oeu044335.1, Oeu002659.5, Oeu055502.1, Oeu005799.2, Oeu031334.1, Oeu038010.1, Oeu010257.1

Identifier: PENTOSE-P-PWY
Synonyms: pentose shunt; hexose monophosphate shunt; phosphogluconate pathway; superpathway of oxidative and non-oxidative branches of pentose phosphate pathway
Pathway class: Pentose Phosphate Pathways
Sub-pathways: pentose phosphate pathway (non-oxidative branch); pentose phosphate pathway (oxidative branch) I
Evidence in the reference record: computational

Summary (from the reference record of this pathway):
General Information: The pentose phosphate pathway is an alternative way of oxidizing glucose. This oxidation is coupled with NADPH synthesis. The pathway has two primary reaction sequences: the pentose phosphate pathway (oxidative branch) I and the pentose phosphate pathway (non-oxidative branch). In the former, β-D-glucose 6-phosphate is oxidized to D-ribulose 5-phosphate; this step is the source of reducing equivalents for biosynthesis reactions in the shape of NADPH. The subsequent non-oxidative portion represents a series of transaldolase and transketolase reactions, in which D-ribulose 5-phosphate is converted into β-D-fructofuranose 6-phosphate and D-glyceraldehyde 3-phosphate. As a result this pathway is a source of reducing power and is also important for the conversion of hexoses to pentoses. This pathway is usually understood to be cytosolic. However, it was shown in spinach that the complete set of pentose phosphate pathway enzymes could be found in the chloroplasts of leaf cells, whereas only enzymes covering the first two steps of the pathway could be found in the cytosol [PMID 12228497].
